Lipoprotein biosynthesis (N-acyl transfer) in Georgenia satyanarayanai

Class: Protein modification. Proteins placed by automatic annotation (unreviewed entries).

Member: apolipoprotein N-acyltransferase (EC 2.3.1.269). Genes: lnt (SAMN05216184_101762, A0A2Y8ZYQ0), lnt (SAMN05216184_12317, A0A2Y9ASX1)
  N-terminal S-1,2-diacyl-sn-glyceryl-L-cysteinyl-[lipoprotein] + a glycerophospholipid = N-acyl-S-1,2-diacyl-sn-glyceryl-L-cysteinyl-[lipoprotein] + a 2-acyl-sn-glycero-3-phospholipid + H(+) [RHEA:48228]
